UDP-N-acetyl-alpha-D-glucosamine biosynthesis in Sulfitobacter donghicola DSW-25 = KCTC 12864 = JCM 14565

Class: Nucleotide-sugar biosynthesis. Proteins placed by automatic annotation (unreviewed entries).

Sub-pathway: UDP-N-acetyl-alpha-D-glucosamine from N-acetyl-alpha-D-glucosamine 1-phosphate
Step 1 of 1: UDP-N-acetylglucosamine diphosphorylase (EC 2.7.7.23); glucosamine-1-phosphate N-acetyltransferase (EC 2.3.1.157). Genes: glmU (DSW25_10360, A0A073IHZ3)
  N-acetyl-alpha-D-glucosamine 1-phosphate + UTP + H(+) = UDP-N-acetyl-alpha-D-glucosamine + diphosphate [RHEA:13509]
  alpha-D-glucosamine 1-phosphate + acetyl-CoA = N-acetyl-alpha-D-glucosamine 1-phosphate + CoA + H(+) [RHEA:13725]
